# RNA biosynthesis > organelle machinery > RNA polymerase activities > nuclear-encoded organellar RNA polymerase (NEP)

Organism: Lotus japonicus
Source: MapMan bin assignment (MapMan store resource 543)

Genes assigned to this bin (4):
lotjagi1g1v0521500_lc, lotjagi2g1v0289500, lotjagi4g1v0168100, lotjagi6g1v0200900

Identifier: 15.6.1.1
Parent bin: RNA biosynthesis > organelle machinery > RNA polymerase activities
